Organism: Cellulophaga lytica DSM 7489. Proteins placed by automatic annotation (unreviewed entries).

Sub-pathway: L-valine from pyruvate
Step 1 of 4: acetolactate synthase (EC 2.2.1.6). Genes: Celly_2747 (F0RAY7), Celly_2748 (F0RAY8)
  2 pyruvate + H(+) = (2S)-2-acetolactate + CO2 [RHEA:25249]
Step 2 of 4: ketol-acid reductoisomerase (NADP(+)) (EC 1.1.1.86); ketol-acid reductoisomerase [NAD(P)(+)] (EC 1.1.1.383). Genes: ilvC (Celly_2749, F0RAY9)
  (2R)-2,3-dihydroxy-3-methylbutanoate + NADP(+) = (2S)-2-acetolactate + NADPH + H(+) [RHEA:22068]
  (2R,3R)-2,3-dihydroxy-3-methylpentanoate + NADP(+) = (S)-2-ethyl-2-hydroxy-3-oxobutanoate + NADPH + H(+) [RHEA:13493]
Step 3 of 4: dihydroxy-acid dehydratase (EC 4.2.1.9). Genes: ilvD (Celly_2746, F0RAY6)
  (2R,3R)-2,3-dihydroxy-3-methylpentanoate = (S)-3-methyl-2-oxopentanoate + H2O [RHEA:27694]
  (2R)-2,3-dihydroxy-3-methylbutanoate = 3-methyl-2-oxobutanoate + H2O [RHEA:24809]
Step 4 of 4: branched-chain-amino-acid transaminase (EC 2.6.1.42). Genes: Celly_0337 (F0RHR3)
  L-isoleucine + 2-oxoglutarate = (S)-3-methyl-2-oxopentanoate + L-glutamate [RHEA:24801]
  L-valine + 2-oxoglutarate = 3-methyl-2-oxobutanoate + L-glutamate [RHEA:24813]
  L-leucine + 2-oxoglutarate = 4-methyl-2-oxopentanoate + L-glutamate [RHEA:18321]

Pathway: L-valine biosynthesis (amino-acid biosynthesis) in Cellulophaga lytica DSM 7489.
